L-isoleucine biosynthesis in Erwinia typographi

Class: Amino-acid biosynthesis. Proteins placed by automatic annotation (unreviewed entries).

Sub-pathway: 2-oxobutanoate from L-threonine
Step 1 of 1: threonine ammonia-lyase (EC 4.3.1.19). Genes: ilvA (NG99_22885, A0A0A3YQL9)
  L-threonine = 2-oxobutanoate + NH4(+) [RHEA:22108]

Sub-pathway: L-isoleucine from 2-oxobutanoate
Step 1 of 4: acetolactate synthase (EC 2.2.1.6). Genes: NG99_21735 (A0A0A3YS73), NG99_22905 (A0A0A3ZQ23), ilvH (NG99_21730, A0A0A3ZRS2)
  2 pyruvate + H(+) = (2S)-2-acetolactate + CO2 [RHEA:25249]
Step 2 of 4: ketol-acid reductoisomerase (NADP(+)) (EC 1.1.1.86); ketol-acid reductoisomerase [NAD(P)(+)] (EC 1.1.1.383). Genes: ilvC (NG99_22875, A0A0A3YLY8)
  (2R)-2,3-dihydroxy-3-methylbutanoate + NADP(+) = (2S)-2-acetolactate + NADPH + H(+) [RHEA:22068]
  (2R,3R)-2,3-dihydroxy-3-methylpentanoate + NADP(+) = (S)-2-ethyl-2-hydroxy-3-oxobutanoate + NADPH + H(+) [RHEA:13493]
Step 3 of 4: dihydroxy-acid dehydratase (EC 4.2.1.9). Genes: ilvD (NG99_22890, A0A0A3YMF2)
  (2R,3R)-2,3-dihydroxy-3-methylpentanoate = (S)-3-methyl-2-oxopentanoate + H2O [RHEA:27694]
  (2R)-2,3-dihydroxy-3-methylbutanoate = 3-methyl-2-oxobutanoate + H2O [RHEA:24809]
Step 4 of 4: branched-chain-amino-acid transaminase (EC 2.6.1.42). Genes: ilvE (NG99_22895, A0A0A3YR57)
  L-isoleucine + 2-oxoglutarate = (S)-3-methyl-2-oxopentanoate + L-glutamate [RHEA:24801]
  L-valine + 2-oxoglutarate = 3-methyl-2-oxobutanoate + L-glutamate [RHEA:24813]
  L-leucine + 2-oxoglutarate = 4-methyl-2-oxopentanoate + L-glutamate [RHEA:18321]
